Pathway: Streptomycin biosynthesis - Chitinimonas arctica
KEGG pathway cari00521
Organism: Chitinimonas arctica (Prokaryotes > Bacteria > Betaproteobacteria > Chitinimonas)
Genes are placed on KEGG's reference pathway by orthology. The organism may not use every step.
Class: Metabolism > Biosynthesis of other secondary metabolites

[dTDP-L-Rha biosynthesis, Glc-1P => dTDP-L-Rha (module M00793, complete in this genome)]
1) D-Glucose 1-phosphate => dTDP-glucose. dTTP + D-Glucose 1-phosphate <=> Diphosphate + dTDP-glucose (R02328, EC 2.7.7.24). Catalysed by glucose-1-phosphate thymidylyltransferase: rfbA (FNU76_10060).
2) dTDP-glucose => dTDP-4-oxo-6-deoxy-D-glucose. dTDP-glucose <=> dTDP-4-oxo-6-deoxy-D-glucose + H2O (R06513, EC 4.2.1.46). Catalysed by dTDP-glucose 4,6-dehydratase: rfbB (FNU76_10055).
3) dTDP-4-oxo-6-deoxy-D-glucose <=> dTDP-4-dehydro-beta-L-rhamnose (R06514, EC 5.1.3.13). Catalysed by dTDP-4-dehydrorhamnose 3,5-epimerase: rfbC (FNU76_13715).
4) dTDP-4-dehydro-beta-L-rhamnose => dTDP-L-rhamnose. dTDP-L-rhamnose + NADP+ <=> dTDP-4-dehydro-beta-L-rhamnose + NADPH + H+ (R02777, EC 1.1.1.133). Catalysed by dTDP-4-dehydrorhamnose reductase: rfbD (FNU76_14285).

[Further reactions]
  D-Glucose 1-phosphate <=> D-Glucose 6-phosphate (R08639, EC 5.4.2.2). Catalysed by phosphoglucomutase: FNU76_14825; phosphomannomutase / phosphoglucomutase: FNU76_17395.
  1D-myo-Inositol 3-phosphate => myo-Inositol. 1D-myo-Inositol 3-phosphate + H2O <=> myo-Inositol + Orthophosphate (R01187, EC 3.1.3.25). Catalysed by myo-inositol-1(or 4)-monophosphatase: FNU76_01395, FNU76_09860.
  D-Glucose => D-Glucose 6-phosphate. ATP + D-Glucose <=> ADP + D-Glucose 6-phosphate (R00299, EC 2.7.1.2). Catalysed by glucokinase: FNU76_23395.

[Modules complete in this genome]
  dTDP-L-Rha biosynthesis, Glc-1P => dTDP-L-Rha (M00793)
